Biosynthesis of various plant secondary metabolites - Actinoplanes missouriensis
KEGG pathway ams00999
Organism: Actinoplanes missouriensis (Prokaryotes > Bacteria > Actinomycetota > Actinoplanes)
The steps and any description are KEGG's general ones. This genome's genes are matched to them by orthology.
Class: Metabolism > Biosynthesis of other secondary metabolites

Reactions:
* L-Methionine => S-Adenosyl-L-methionine. Orthophosphate + Diphosphate + S-Adenosyl-L-methionine <=> ATP + L-Methionine + H2O (R00177, EC 2.5.1.6). Catalysed by S-adenosylmethionine synthetase: AMIS_62060.
* cis-beta-D-Glucosyl-2-hydroxycinnamate => cis-2-Hydroxycinnamate. cis-beta-D-Glucosyl-2-hydroxycinnamate + H2O <=> cis-2-Hydroxycinnamate + D-Glucose (R04998, EC 3.2.1.21). Catalysed by beta-glucosidase: AMIS_11780, AMIS_14540, AMIS_17150, AMIS_29470, AMIS_35960, AMIS_37250, AMIS_61630, AMIS_9980; beta-glucosidase: AMIS_26360, AMIS_3750, AMIS_64450, AMIS_76620.
